(R)-pantothenate biosynthesis in Desulfosarcina ovata subsp. ovata

Class: Cofactor biosynthesis. Proteins placed by automatic annotation (unreviewed entries).

Sub-pathway: (R)-pantoate from 3-methyl-2-oxobutanoate
Step 1 of 2: 3-methyl-2-oxobutanoate hydroxymethyltransferase (EC 2.1.2.11). Genes: panB_1 (DSCOOX_12410, A0A5K8A6H0), panB_2 (DSCOOX_38270, A0A5K8ADJ6)
  (6R)-5,10-methylene-5,6,7,8-tetrahydrofolate + 3-methyl-2-oxobutanoate + H2O = 2-dehydropantoate + (6S)-5,6,7,8-tetrahydrofolate [RHEA:11824]
Step 2 of 2: 2-dehydropantoate 2-reductase (EC 1.1.1.169). Genes: panE-2 (DSCOOX_28900, A0A5K8ACP2), DSCOOX_38920 (A0A5K8ADL6), panE (DSCOOX_38260, A0A5K8ADN0), DSCOOX_38970 (A0A5K8ADR0)
  (R)-pantoate + NADP(+) = 2-dehydropantoate + NADPH + H(+) [RHEA:16233]

Sub-pathway: beta-alanine from L-aspartate
Step 1 of 1: aspartate 1-decarboxylase (EC 4.1.1.11). Genes: panD (DSCOOX_12390, A0A5K8A6G3)
  L-aspartate + H(+) = beta-alanine + CO2 [RHEA:19497]

Sub-pathway: (R)-pantothenate from (R)-pantoate and beta-alanine
Step 1 of 1: pantoate--beta-alanine ligase (AMP-forming) (EC 6.3.2.1). Genes: panC_1 (DSCOOX_12400, A0A5K8A7E0), panC_2 (DSCOOX_47590, A0A5K8AGE5)
  (R)-pantoate + beta-alanine + ATP = (R)-pantothenate + AMP + diphosphate + H(+) [RHEA:10912]
